AMP biosynthesis via salvage pathway in Rubricoccus marinus

Class: Purine metabolism. Proteins placed by automatic annotation (unreviewed entries).

Sub-pathway: AMP from ADP
Step 1 of 1: adenylate kinase (EC 2.7.4.3). Genes: adk (BSZ36_09660, A0A259U052)
  AMP + ATP = 2 ADP [RHEA:12973]

Sub-pathway: AMP from adenine
Step 1 of 1: adenine phosphoribosyltransferase (EC 2.4.2.7). Genes: apt (BSZ36_10665, A0A259U073)
  AMP + diphosphate = 5-phospho-alpha-D-ribose 1-diphosphate + adenine [RHEA:16609]
